# Ehd4
Organism: Mus musculus (translated from human by orthology)
Identifier: Q9EQP2
Protein name: EH domain-containing protein 4

Regulation collected from pathway and interaction resources:
1. Ar (Androgen receptor) regulates transcription of Ehd4 [HTRIdb; PMID 20610535]
2. Foxp3 (Forkhead box protein P3) regulates transcription of Ehd4 [HTRIdb; PMID 20554955]